L-threonine biosynthesis in Collinsella tanakaei YIT 12063

Class: Amino-acid biosynthesis. Proteins placed by automatic annotation (unreviewed entries).

Sub-pathway: L-threonine from L-aspartate
Step 1 of 5: aspartate kinase (EC 2.7.2.4). Genes: HMPREF9452_01349 (G1WJ36)
  L-aspartate + ATP = 4-phospho-L-aspartate + ADP [RHEA:23776]
Step 2 of 5: aspartate-semialdehyde dehydrogenase (EC 1.2.1.11). Genes: asd (HMPREF9452_01350, G1WJ37)
  L-aspartate 4-semialdehyde + phosphate + NADP(+) = 4-phospho-L-aspartate + NADPH + H(+) [RHEA:24284]
Step 3 of 5: homoserine dehydrogenase (EC 1.1.1.3). Genes: HMPREF9452_02173 (G1WLG0)
  L-homoserine + NAD(+) = L-aspartate 4-semialdehyde + NADH + H(+) [RHEA:15757]
  L-homoserine + NADP(+) = L-aspartate 4-semialdehyde + NADPH + H(+) [RHEA:15761]
Step 4 of 5: homoserine kinase (EC 2.7.1.39). Genes: thrB (HMPREF9452_01347, G1WJ34)
  L-homoserine + ATP = O-phospho-L-homoserine + ADP + H(+) [RHEA:13985]
